Phytohormone action > brassinosteroid > biosynthesis > steroid 22-alpha-hydroxylase (DWF4)
Malus domestica, MapMan bin assignment (PLAZA 5.0)

Identifier: 11.3.1.1
Parent bin: Phytohormone action > brassinosteroid > biosynthesis

Genes assigned to this bin (2):
- MD15G1263900
- MD02G1149000
